Pathway: Base excision repair - Neisseria flavescens
KEGG pathway nfv03410
Organism: Neisseria flavescens (Prokaryotes > Bacteria > Betaproteobacteria > Neisseria)
The steps and any description are KEGG's general ones. This genome's genes are matched to them by orthology.
Class: Genetic Information Processing > Replication and repair

Genes
nth (FAH67_06490): endonuclease III [K10773; EC 3.2.2.-, 4.2.99.18]
FAH67_04125: uracil-DNA glycosylase [K03648; EC 3.2.2.27]
mutY (FAH67_01510): A/G-specific adenine glycosylase [K03575; EC 3.2.2.31]
mutM (FAH67_05450): bifunctional DNA-formamidopyrimidine glycosylase/DNA-(apurinic or apyrimidinic site) lyase [K10563; EC 3.2.2.23, 4.2.99.18]
FAH67_07610: DNA-3-methyladenine glycosylase I [K01246; EC 3.2.2.20]
FAH67_08300: uracil-DNA glycosylase [K21929; EC 3.2.2.27]
xth (FAH67_10505): exodeoxyribonuclease III [K01142; EC 3.1.11.2]
xth (FAH67_10590): exodeoxyribonuclease III [K01142; EC 3.1.11.2]
polA (FAH67_08365): DNA polymerase I [K02335; EC 2.7.7.7]
recJ (FAH67_06190): single-stranded-DNA-specific exonuclease RecJ [K07462; EC 3.1.-.-]
ligA (FAH67_05555): NAD-dependent DNA ligase LigA [K01972; EC 6.5.1.2]
